Ligand: NPY
Organism: Canis lupus familiaris

Receptors in cell-cell communication lists:
- GPR83 (G protein-coupled receptor 83): listed by ConnectomeDB2025; inferred from the human pair; PMID 17240481
- NPFFR2: listed by ConnectomeDB2025; inferred from the human pair; PMID 11325787
- NPY1R (Neuropeptide Y receptor type 1): listed by ConnectomeDB2025; inferred from the human pair; PMID 15966750, 35165283
- NPY2R: listed by ConnectomeDB2025; inferred from the human pair; PMID 15966750, 7559383, 7592910, 8632753
- NPY4R: listed by ConnectomeDB2025; inferred from the human pair; PMID 15966750, 7592911
- NPY5R (Neuropeptide Y receptor type 5): listed by ConnectomeDB2025; inferred from the human pair; PMID 15966750, 8824284
- PRLHR: listed by ConnectomeDB2025; inferred from the human pair; PMID 15885496